Galactose metabolism in Methylobacterium populi BJ001
Subsystem of AGORA2 Methylobacterium populi BJ001, a genome-scale metabolic model of Methylobacterium populi BJ001, version 2.01. It holds 3 reactions and 9 genes.
Reactions are grouped by the subsystem they have in other AGORA2 strains.

- 2-Dehydro-3-deoxy-D-galactonate 6-phosphate <-> Glyceraldehyde 3-phosphate + Pyruvate in the cytoplasm. 2-dehydro-3-deoxy-6-phosphogalactonate aldolase (EC 4.1.2.21), encoded by g.1485.peg.305.
- D-Glucose 1-phosphate + proton + UTP <-> Diphosphate + UDPglucose in the cytoplasm. UTP-Glucose-1-Phosphate Uridylyltransferase (EC 2.7.7.9), encoded by g.1485.peg.2143.
- UDPglucose <-> UDP-D-galactose(2-) in the cytoplasm. UDPglucose 4-Epimerase (EC 5.1.3.2), encoded by g.1485.peg.4547 or g.1485.peg.5076 or g.1485.peg.2801 or g.1485.peg.1565 or g.1485.peg.4402 or g.1485.peg.32 or g.1485.peg.2162.

Genes: g.1485.peg.305, g.1485.peg.2143, g.1485.peg.4547, g.1485.peg.5076, g.1485.peg.2801, g.1485.peg.1565, g.1485.peg.4402, g.1485.peg.32, g.1485.peg.2162